# RNA processing > RNA modification > tRNA methylation > TRM6-TRM61 tRNA adenosine-methyltransferase complex

Organism: Solanum lycopersicum
Source: MapMan bin assignment (PLAZA 5.0)

RNA processing > RNA modification > tRNA methylation > TRM6-TRM61 tRNA adenosine-methyltransferase complex > component TRM61 (1):
Solyc06g053690.3

RNA processing > RNA modification > tRNA methylation > TRM6-TRM61 tRNA adenosine-methyltransferase complex > component TRM6 (1):
LOC101261023

Identifier: 16.5.7.1
Parent bin: RNA processing > RNA modification > tRNA methylation
Child terms with annotated genes: RNA processing > RNA modification > tRNA methylation > TRM6-TRM61 tRNA adenosine-methyltransferase complex > component TRM61 (1); RNA processing > RNA modification > tRNA methylation > TRM6-TRM61 tRNA adenosine-methyltransferase complex > component TRM6 (1)
